Organism: Paenibacillus hemerocallicola. Proteins placed by automatic annotation (unreviewed entries).

Sub-pathway: protein N(6)-(lipoyl)lysine from lipoate
Step 1 of 2: lipoate--protein ligase (EC 6.3.1.20). Genes: FE784_39615 (A0A5C4SV66)
  L-lysyl-[lipoyl-carrier protein] + (R)-lipoate + ATP = N(6)-[(R)-lipoyl]-L-lysyl-[lipoyl-carrier protein] + AMP + diphosphate + H(+) [RHEA:49288]

Pathway: protein lipoylation via exogenous pathway (protein modification) in Paenibacillus hemerocallicola.
